Organism: Actinoplanes teichomyceticus. Proteins placed by automatic annotation (unreviewed entries).

Member: cytochrome-c oxidase (EC 7.1.1.9). Genes: FHX34_107259 (A0A561VGM6), FHX34_105808 (A0A561VMW8), FHX34_102644 (A0A561WJN9)
  4 Fe(II)-[cytochrome c] + O2 + 8 H(+)(in) = 4 Fe(III)-[cytochrome c] + 2 H2O + 4 H(+)(out) [RHEA:11436]

Pathway: oxidative phosphorylation (energy metabolism) in Actinoplanes teichomyceticus.
